Pentose and glucuronate interconversions in Pseudomonas koreensis
Subsystem of KBase model GCF_001605965.1, a genome-scale metabolic model of Pseudomonas koreensis. It holds 4 reactions and 7 genes.
The model file names no subsystems; reactions are grouped by the subsystem or pathway that their identifiers have in BiGG, VMH, KEGG or MetaCyc, so a group may be only a fragment of its pathway.

1. D-xylose aldose-ketose-isomerase, EC 5.3.1.5
   Xylose ⇌ D-Lyxulose  (cytosol)
   Genes: AYO71_RS14140

2. ATP:D-xylulose 5-phosphotransferase, EC 2.7.1.17
   ATP + D-Lyxulose ⇌ ADP + H+ + D-Xylulose5-phosphate  (cytosol)
   Genes: AYO71_RS17460

3. UTP:alpha-D-glucose-1-phosphate uridylyltransferase, EC 2.7.7.9
   UTP + Glucose-1-phosphate ⇌ PPi + UDP-glucose  (cytosol)
   Genes: AYO71_RS17675 and AYO71_RS21040

4. 2,5-dioxopentanoate:NADP+ 5-oxidoreductase, EC 1.2.1.26, 1.2.1.3
   H2O + NADP + 2,5-Dioxopentanoate → NADPH + 2-Oxoglutarate + 2 H+  (cytosol)
   Genes: AYO71_RS06940 and AYO71_RS18130 and AYO71_RS13755

Genes: AYO71_RS17460, AYO71_RS14140, AYO71_RS17675, AYO71_RS21040, AYO71_RS06940, AYO71_RS18130, AYO71_RS13755